Asymmetric localization of PCP proteins

Organism: Danio rerio
Source: Reactome R-DRE-4608870

Inferred computationally, by protein orthology, from the curated human pathway; names of forms and residue numbers follow that pathway's proteins.

Evidence (PubMed): 19379695, 16495441, 12724779, 17230199, 16687519

Part of: PCP/CE pathway

Steps, following the curated links (steps without a link are placed after those that make their inputs):

Reaction 1: SMURF1/2 are recruited to the DVL2:PARD6A complex
Equation: PARD6A:pp-DVL2 [cytosol] + SMURF [cytosol] => PARD6A:pp-DVL2:SMURF [plasma membrane]
Where:
  PARD6A:pp-DVL2 = complex of PARD6A, phospho-dvl2
  phospho-dvl2: with 2 x phosphorylated residue
  SMURF = any of SMURF2, SMURF1
  PARD6A:pp-DVL2:SMURF = complex of PARD6A:pp-DVL2, SMURF
Evidence (PubMed): 9674432, 19379695
Followed by: step 2

Reaction 2: SMURF1/2 ubiquitinates PRICKLE1
Equation: ubiquitin + prickle1b => prickle1b {ubiquitinylated lysine}
Compartment: cytosol
Catalysed by: PARD6A:pp-DVL2:SMURF [plasma membrane], ubiquitin protein ligase activity (active unit: SMURF) (EC 2.3.2.-)
Where:
  ubiquitin = any of RPS27A(1-76), ubc(1-76), UBB(1-76) (uba52), UBB(77-152) (uba52), UBB(153-228) (uba52), ubb(1-76)
Evidence (PubMed): 19379695, 15937478
Followed by: step 3

Reaction 3: PRICKLE1 is degraded by the proteasome
Inputs: prickle1b {ubiquitinylated lysine}
Compartment: cytosol
Catalysed by: 26S proteasome, endopeptidase activity
Where:
  26S proteasome = complex of 20S core particle, 19S regulatory particle
  20S core particle = complex of 2 20S CP inner ring, 2 20S CP outer ring
  20S CP inner ring = complex of PSMB2, PSMB1, PSMB3, psmb13a(44-277), PSMB5, PSMB6, PSMB4
  20S CP outer ring = complex of PSMA1, PSMA3, Homologues of PSMA2, psma6a, PSMA5, PSMA4, Ghost homologue of PSMA7
  Homologues of PSMA2 = any of psma2b, psma2a
  19S regulatory particle = complex of 19S RP lid, 19S RP base
  19S RP lid = complex of 19S RP lid particle 2, PSMD8
  19S RP lid particle 2 = complex of 19S RP lid particle 3, 19S RP Lid Module 1
  19S RP lid particle 3 = complex of PSMD3, PSMD6, Ghost homologue of SEM1
  19S RP Lid Module 1 = complex of PSMD7:PSMD12:PSMD13:PSMD14, psmd11b
  PSMD7:PSMD12:PSMD13:PSMD14 = complex of PSMD12, PSMD14, PSMD13, PSMD7
  19S RP base = complex of PSMC3:PSMC6, ADRM1, PSMC4:PSMC5, PSMD1, PSMC2:PSMC1:PSMD2
  PSMC3:PSMC6 = complex of PSMC3, PSMC6
  PSMC4:PSMC5 = complex of PSMC5, PSMC4
  PSMC2:PSMC1:PSMD2 = complex of Ghost homologue of PSMD2, PSMC2:PSMC1
  PSMC2:PSMC1 = complex of psmc1a, PSMC2
Evidence (PubMed): 19379695

Reaction 4: WNT5A binding to FZD promotes PRICKLE1 degradation
Equation: N4GlycoAsn-PalmS WNT5A(36-380) [extracellular region] + WNT5A-binding FZDs [plasma membrane] => WNT5A:FZD [plasma membrane]
Where:
  N4GlycoAsn-PalmS WNT5A(36-380): with N4-glycosyl-L-asparagine, O-palmitoleyl-L-serine at 244
  WNT5A-binding FZDs = any of FZD5, fzd7a, FZD2, fzd3b, fzd8a
  WNT5A:FZD = complex of N4GlycoAsn-PalmS WNT5A(36-380), WNT5A-binding FZDs
Evidence (PubMed): 19379695
Follows, from another pathway: secretion of WNT ligands (in WNT ligand biogenesis and trafficking)

Members (45): A0A0N4SUD2, A8E7N8, adrm1, dvl2, fzd2, fzd3b, fzd5, fzd7a, fzd8a, pard6a, prickle1b, psma1, psma2a, psma2b, psma3, psma4, psma5, psma6a, psmb1, psmb13a, psmb2, psmb3, psmb5, psmb6, psmc1a, psmc2, psmc3, psmc4, psmc5, psmc6, psmd1, psmd11b, psmd12, psmd13, psmd14, psmd3, psmd6, psmd7, psmd8, rps27a, smurf1, smurf2, uba52, ubc, wnt5a